A KEGG organism pathway
Organism: Acidipropionibacterium virtanenii (Prokaryotes > Bacteria > Actinomycetota > Acidipropionibacterium)
Derived from the reference map by orthology, which does not show that the pathway is active here.

## Genes
- wecA_2 (JS278_01516): Decaprenyl-phosphate N-acetylglucosaminephosphotransferase [K02851; EC 2.7.8.33, 2.7.8.35]
- cysE_2 (JS278_01535): Serine acetyltransferase [K00640; EC 2.3.1.30]
- cysE_1 (JS278_01021): Serine acetyltransferase [K00640; EC 2.3.1.30]
- pgaC (JS278_01087): Poly-beta-1,6-N-acetyl-D-glucosamine synthase [K16557; EC 2.4.-.-]

The pathway described above: Exopolysaccharide biosynthesis - Acidipropionibacterium virtanenii
KEGG pathway acij00543
Class: Metabolism > Glycan biosynthesis and metabolism
